RNA polymerase - Agromyces soli
KEGG pathway asoi03020
Organism: Agromyces soli (Prokaryotes > Bacteria > Actinomycetota > Agromyces)
Projected from a reference pathway through KEGG orthologs, so not all of it need apply to this organism.
Class: Genetic Information Processing > Transcription

Genes
* rpoB (MTP13_09155): DNA-directed RNA polymerase subunit beta [K03043; EC 2.7.7.6]
* rpoC (MTP13_09160): DNA-directed RNA polymerase subunit beta' [K03046; EC 2.7.7.6]
* MTP13_09435: DNA-directed RNA polymerase subunit alpha [K03040; EC 2.7.7.6]
* rpoZ (MTP13_13570): DNA-directed RNA polymerase subunit omega [K03060; EC 2.7.7.6]
